Organism: Zea mays
Source: MapMan bin assignment (MapMan store resource 537)

Genes assigned to this bin (1):
- LOC103626355 (DNA repair protein REV1)

MapMan bin: DNA damage response > DNA repair polymerase activities > DNA polymerase (REV1)
Identifier: 14.2.5
Parent bin: DNA damage response > DNA repair polymerase activities
